Fatty acid biosynthesis in Gemella bergeri ATCC 700627

Class: Lipid metabolism. Proteins placed by automatic annotation (unreviewed entries).

Other members. Genes: acpP (HMPREF1983_01404, U2S0J2)
